Organism: Streptomyces phyllanthi. Proteins placed by automatic annotation (unreviewed entries).

Member: glycine hydroxymethyltransferase (EC 2.1.2.1). Genes: glyA (FNH04_04775, A0A5N8VWR6), glyA (FNH04_06305, A0A5N8VX77), glyA (FNH04_09715, A0A5N8VY51), glyA (FNH04_25155, A0A5N8WAC0), glyA (FNH04_41465, A0A5N8WGY2)
  (6R)-5,10-methylene-5,6,7,8-tetrahydrofolate + glycine + H2O = (6S)-5,6,7,8-tetrahydrofolate + L-serine [RHEA:15481]
Member: methylenetetrahydrofolate reductase (NADH) (EC 1.5.1.54); methylenetetrahydrofolate reductase [NAD(P)H] (EC 1.5.1.20). Genes: metF (FNH04_41020, A0A5N8WEZ7)
  (6S)-5-methyl-5,6,7,8-tetrahydrofolate + NAD(+) = (6R)-5,10-methylene-5,6,7,8-tetrahydrofolate + NADH + H(+) [RHEA:19821]
Member: methylenetetrahydrofolate dehydrogenase (NADP(+)) (EC 1.5.1.5); methenyltetrahydrofolate cyclohydrolase (EC 3.5.4.9). Genes: folD (FNH04_09725, A0A5N8VYZ9)
  (6R)-5,10-methylene-5,6,7,8-tetrahydrofolate + NADP(+) = (6R)-5,10-methenyltetrahydrofolate + NADPH [RHEA:22812]
  (6R)-5,10-methenyltetrahydrofolate + H2O = (6R)-10-formyltetrahydrofolate + H(+) [RHEA:23700]
Member: methenyltetrahydrofolate cyclohydrolase (EC 3.5.4.9); methylenetetrahydrofolate dehydrogenase (NADP(+)) (EC 1.5.1.5). Genes: folD (FNH04_04795, A0A5N8VX26), folD (FNH04_45400, A0A5N8WJ39)
  (6R)-5,10-methenyltetrahydrofolate + H2O = (6R)-10-formyltetrahydrofolate + H(+) [RHEA:23700]
  (6R)-5,10-methylene-5,6,7,8-tetrahydrofolate + NADP(+) = (6R)-5,10-methenyltetrahydrofolate + NADPH [RHEA:22812]

Pathway: tetrahydrofolate interconversion (one-carbon metabolism) in Streptomyces phyllanthi.
